Organism: Kaistella flava (ex Peng et al. 2021). Proteins placed by automatic annotation (unreviewed entries).

Sub-pathway: L-isoleucine from 2-oxobutanoate
Step 4 of 4: branched-chain-amino-acid transaminase (EC 2.6.1.42). Genes: Q73A0000_03055 (A0A7M2Y6F0)
  L-leucine + 2-oxoglutarate = 4-methyl-2-oxopentanoate + L-glutamate [RHEA:18321]
  L-isoleucine + 2-oxoglutarate = (S)-3-methyl-2-oxopentanoate + L-glutamate [RHEA:24801]
  L-valine + 2-oxoglutarate = 3-methyl-2-oxobutanoate + L-glutamate [RHEA:24813]

Pathway: L-isoleucine biosynthesis (amino-acid biosynthesis) in Kaistella flava (ex Peng et al. 2021).
